seleno-amino acid biosynthesis (plants) in Schizocladia ischiensis
Subsystem of phaeogem Schizocladia ischiensis, a genome-scale metabolic model of Schizocladia ischiensis. It holds 4 reactions and 16 genes.

reaction | equation | compartment | EC | gene rule | PMID
Selenocystathionine L-homocysteine-lyase (deaminating) | L-selenocystathionine + H2O => seleno-L-homocysteine + pyruvate + ammonium | cytosol | - | (S_ischiensis_contig50_14682_1) or (S_ischiensis_contig3_9198_1) or (S_ischiensis_contig6_16634_1) or (S_ischiensis_contig2_5215_1) or (S_ischiensis_contig60_16877_1) or (S_ischiensis_contig1_792_1) | -
RXN-12730 | seleno-L-homocysteine + 5-methyltetrahydropteroyl tri-L-glutamate => L-selenomethionine + tetrahydropteroyl tri-L-glutamate | cytosol | - | S_ischiensis_contig4_11969_1 | -
serine O-acetyltransferase | L-serine + acetyl-CoA => O-acetyl-L-serine + CoA | cytosol | - | (S_ischiensis_contig3_9467_1) or (S_ischiensis_contig4_11990_1) or (S_ischiensis_contig4_12158_1) or (S_ischiensis_contig22_6559_1) | -
O3-Acetyl-L-serine acetate-lyase (adding hydrogen sulfide) | O-acetyl-L-serine + hydrogen selenide => L-selenocysteine + acetate + H+ | cytosol | - | (S_ischiensis_contig17_4431_1) or (S_ischiensis_contig69_17831_1) or (S_ischiensis_contig69_17887_1) or (S_ischiensis_contig20_5938_1) or (S_ischiensis_contig6_16283_1) | -

Genes: S_ischiensis_contig17_4431_1, S_ischiensis_contig69_17831_1, S_ischiensis_contig69_17887_1, S_ischiensis_contig20_5938_1, S_ischiensis_contig6_16283_1, S_ischiensis_contig50_14682_1, S_ischiensis_contig3_9198_1, S_ischiensis_contig6_16634_1, S_ischiensis_contig2_5215_1, S_ischiensis_contig60_16877_1, S_ischiensis_contig1_792_1, S_ischiensis_contig4_11969_1, S_ischiensis_contig3_9467_1, S_ischiensis_contig4_11990_1, S_ischiensis_contig4_12158_1, S_ischiensis_contig22_6559_1